Transport, Outer Membrane Porin in Streptomyces griseofuscus NRRL B 5429
Subsystem of EMBL GEMs Streptomyces griseofuscus NRRL B 5429, a genome-scale metabolic model of Streptomyces griseofuscus NRRL B 5429. It holds 79 reactions and 2 genes.
The model file names no subsystems; reactions are grouped by the subsystem or pathway that their identifiers have in BiGG, VMH, KEGG or MetaCyc, so a group may be only a fragment of its pathway.

- 2',3'-Cyclic AMP [extracellular space] ⇌ 2',3'-Cyclic AMP [periplasm]. 23cAMP transport via diffusion (extracellular to periplasm), no gene assigned.
- 2',3'-Cyclic CMP [extracellular space] ⇌ 2',3'-Cyclic CMP [periplasm]. 23cCMP transport via diffusion (extracellular to periplasm), no gene assigned.
- 2',3'-Cyclic GMP [extracellular space] ⇌ 2',3'-Cyclic GMP [periplasm]. 23cGMP transport via diffusion (extracellular to periplasm), no gene assigned.
- 2',3'-Cyclic UMP [extracellular space] ⇌ 2',3'-Cyclic UMP [periplasm]. 23cUMP transport via diffusion (extracellular to periplasm), no gene assigned.
- 3 Hydroxyphenylacetic acid [extracellular space] ⇌ 3 Hydroxyphenylacetic acid [periplasm]. 3 hydroxyphenylacetic acid transport via diffusion extracellular to periplasm, encoded by HEP81_RS24600.
- Acetate [extracellular space] ⇌ Acetate [periplasm]. Acetate transport via diffusion (extracellular to periplasm), encoded by HEP81_RS14755.
- Adenine [extracellular space] ⇌ Adenine [periplasm]. Adenine transport via diffusion (extracellular to periplasm), no gene assigned.
- 2-Oxoglutarate [extracellular space] ⇌ 2-Oxoglutarate [periplasm]. Alpha-ketoglutarate transport via diffusion (extracellular to periplasm), no gene assigned.
- N-Acetyl-D-glucosamine(anhydrous)N-Acetylmuramic acid [extracellular space] ⇌ N-Acetyl-D-glucosamine(anhydrous)N-Acetylmuramic acid [periplasm]. GlcNAc-anhMurNAc transport via diffusion (extracellular to periplasm), no gene assigned.
- Arsenite [extracellular space] ⇌ Arsenite [periplasm]. Arsenite transport via diffusion (extracellular to periplasm), no gene assigned.
- Butanesulfonate [extracellular space] ⇌ Butanesulfonate [periplasm]. Butanesulfonate transport via diffusion (extracellular to periplasm), encoded by HEP81_RS14755.
- Butyrate (n-C4:0) [extracellular space] ⇌ Butyrate (n-C4:0) [periplasm]. Butyrate transport via diffusion (extracellular to periplasm), encoded by HEP81_RS14755.
- Calcium [extracellular space] ⇌ Calcium [periplasm]. Calcium (Ca+2) transport via diffusion (extracellular to periplasm) (EC 3.6.3.8), encoded by HEP81_RS14755.
- Cadmium [extracellular space] ⇌ Cadmium [periplasm]. Cadmium (Cd+2) transport via diffusion (extracellular to periplasm), encoded by HEP81_RS14755.
- Cellobiose [extracellular space] ⇌ Cellobiose [periplasm]. Cellobiose transport transport via diffusion extracellular to periplasm, encoded by HEP81_RS24600.
- Cellobiose [periplasm] → Cellobiose [cytosol]. Cellobiose transport via permease, no gene assigned.
- Chloride [extracellular space] ⇌ Chloride [periplasm]. Chloride (Cl-1) transport via diffusion (extracellular to periplasm), encoded by HEP81_RS14755.
- CO2 [extracellular space] ⇌ CO2 [periplasm]. CO2 transport via diffusion (extracellular to periplasm), encoded by HEP81_RS14755.
- Co2+ [extracellular space] ⇌ Co2+ [periplasm]. Cobalt (Co+2) transport via diffusion (extracellular to periplasm), encoded by HEP81_RS14755.
- L-Carnitine [extracellular space] ⇌ L-Carnitine [periplasm]. L-carnitine transport via diffusion (extracellular to periplasm), no gene assigned.
- Cu2+ [extracellular space] ⇌ Cu2+ [periplasm]. Copper (Cu+2) transport via diffusion (extracellular to periplasm), encoded by HEP81_RS14755.
- Cu+ [extracellular space] ⇌ Cu+ [periplasm]. Copper (Cu+1) transport via diffusion (extracellular to periplasm), encoded by HEP81_RS14755.
- Cyanate [extracellular space] ⇌ Cyanate [periplasm]. Cyanate transport via diffusion (extracellular to periplasm), no gene assigned.
- L-Cysteine [extracellular space] ⇌ L-Cysteine [periplasm]. L-cysteine transport via diffusion (extracellular to periplasm), no gene assigned.
- D Arabinose [extracellular space] ⇌ D Arabinose [periplasm]. D-arabinose transport via diffusion (extracellular to periplasm), encoded by HEP81_RS24600.
- Decanoate (n-C10:0) [extracellular space] ⇌ Decanoate (n-C10:0) [periplasm]. Decanoate transport via diffusion (extracellular to periplasm), no gene assigned.
- Ethanesulfonate [extracellular space] ⇌ Ethanesulfonate [periplasm]. Ethanesulfonate transport via diffusion (extracellular to periplasm), encoded by HEP81_RS14755.
- Ethanol [extracellular space] ⇌ Ethanol [periplasm]. Ethanol transport via diffusion (extracellular to periplasm), encoded by HEP81_RS14755.
- Fe2+ [extracellular space] ⇌ Fe2+ [periplasm]. Iron (II) transport via diffusion (extracellular to periplasm), encoded by HEP81_RS14755.
- Fe3+ [extracellular space] ⇌ Fe3+ [periplasm]. Iron (III) transport via diffusion (extracellular to periplasm), encoded by HEP81_RS14755.
- Sn-Glycero-3-phosphocholine [extracellular space] ⇌ Sn-Glycero-3-phosphocholine [periplasm]. Glycero-3-phosphocholine transport via diffusion (extracellular to periplasm), no gene assigned.
- Sn-Glycero-3-phosphoethanolamine [extracellular space] ⇌ Sn-Glycero-3-phosphoethanolamine [periplasm]. Glycero-3-phosphoethanolamine transport via diffusion (extracellular to periplasm), no gene assigned.
- Glycerophosphoglycerol [extracellular space] ⇌ Glycerophosphoglycerol [periplasm]. Glycerophoglycerol transport via diffusion (extracellular to periplasm), no gene assigned.
- Sn-Glycero-3-phospho-1-inositol [extracellular space] ⇌ Sn-Glycero-3-phospho-1-inositol [periplasm]. Glycero-3-phospho-1-inositol transport via diffusion (extracellular to periplasm), no gene assigned.
- Glycerophosphoserine [extracellular space] ⇌ Glycerophosphoserine [periplasm]. Glycerophosphserine transport via diffusion (extracellular to periplasm), no gene assigned.
- D-Galactose [extracellular space] ⇌ D-Galactose [periplasm]. D-galactose transport via diffusion (extracellular to periplasm), no gene assigned.
- D-Galacturonate [extracellular space] ⇌ D-Galacturonate [periplasm]. D-galacturonate transport via diffusion (extracellular to periplasm), encoded by HEP81_RS14755.
- D-Glucose [extracellular space] ⇌ D-Glucose [periplasm]. Glucose transport via diffusion (extracellular to periplasm), no gene assigned.
- D-Glucuronate [extracellular space] ⇌ D-Glucuronate [periplasm]. D-glucuronat transport via diffusion (extracellular to periplasm), encoded by HEP81_RS14755.
- Glycine betaine [extracellular space] ⇌ Glycine betaine [periplasm]. Glycine betaine transport via diffusion (extracellular to periplasm), no gene assigned.
- Glycerol [extracellular space] ⇌ Glycerol [periplasm]. Glycerol transport via diffusion (extracellular to periplasm), encoded by HEP81_RS14755.
- Guanosine [extracellular space] ⇌ Guanosine [periplasm]. Guanosine transport via diffusion (extracellular to periplasm), no gene assigned.
- H2O [extracellular space] ⇌ H2O [periplasm]. H2O transport via diffusion (extracellular to periplasm), encoded by HEP81_RS14755 (can also be spontaneous).
- H2 [extracellular space] ⇌ H2 [periplasm]. Hydrogen transport via diffusion (extracellular to periplasm), encoded by HEP81_RS14755.
- L-Histidine [extracellular space] ⇌ L-Histidine [periplasm]. L-histidine transport via diffusion (extracellular to periplasm), no gene assigned.
- H+ [extracellular space] ⇌ H+ [periplasm]. Proton transport via diffusion (extracellular to periplasm), encoded by HEP81_RS14755.
- Hypoxanthine [extracellular space] ⇌ Hypoxanthine [periplasm]. Hypoxanthine transport via diffusion (extracellular to periplasm), encoded by HEP81_RS14755.
- L-Isoleucine [extracellular space] ⇌ L-Isoleucine [periplasm]. L-isoleucine transport via diffusion (extracellular to periplasm), encoded by HEP81_RS14755.
- Isethionic acid [extracellular space] ⇌ Isethionic acid [periplasm]. Isethionate transport via diffusion (extracellular to periplasm), encoded by HEP81_RS14755.
- Potassium [extracellular space] ⇌ Potassium [periplasm]. Potassium transport via diffusion (extracellular to periplasm), encoded by HEP81_RS14755.
- L-Leucine [extracellular space] ⇌ L-Leucine [periplasm]. L-leucine transport via diffusion (extracellular to periplasm), encoded by HEP81_RS14755.
- L-Lysine [extracellular space] ⇌ L-Lysine [periplasm]. L-lysine transport via diffusion (extracellular to periplasm), encoded by HEP81_RS14755.
- Methanol [extracellular space] ⇌ Methanol [periplasm]. Methanol transport via diffusion (extracellular to periplasm), encoded by HEP81_RS14755.
- Magnesium [extracellular space] ⇌ Magnesium [periplasm]. Magnesium (Mg+2) transport via diffusion (extracellular to periplasm), encoded by HEP81_RS14755.
- Mn2+ [extracellular space] ⇌ Mn2+ [periplasm]. Manganese (Mn+2) transport via diffusion (extracellular to periplasm), encoded by HEP81_RS14755.
- Molybdate [extracellular space] ⇌ Molybdate [periplasm]. Molybdate transport via diffusion (extracellular to periplasm), encoded by HEP81_RS14755.
- Methanesulfonate [extracellular space] ⇌ Methanesulfonate [periplasm]. Methanesulfonate transport via diffusion (extracellular to periplasm), encoded by HEP81_RS14755.
- Sodium [extracellular space] ⇌ Sodium [periplasm]. Sodium transport via diffusion (extracellular to periplasm), encoded by HEP81_RS14755.
- Ammonium [extracellular space] ⇌ Ammonium [periplasm]. Ammonia transport via diffusion (extracellular to periplasm), encoded by HEP81_RS14755 (can also be spontaneous).
- Nickel [extracellular space] ⇌ Nickel [periplasm]. Nickel transport via diffusion (extracellular to periplasm), encoded by HEP81_RS14755.
- Nitrite [extracellular space] ⇌ Nitrite [periplasm]. Nitrite transport via diffusion (extracellular to periplasm), encoded by HEP81_RS14755.
- Nitrate [extracellular space] ⇌ Nitrate [periplasm]. Nitrate transport via diffusion (extracellular to periplasm), encoded by HEP81_RS14755.
- Octanoate (n-C8:0) [extracellular space] ⇌ Octanoate (n-C8:0) [periplasm]. Octanoate transport via diffusion (extracellular to periplasm), no gene assigned.
- Phosphate [extracellular space] ⇌ Phosphate [periplasm]. Phosphate transport via diffusion (extracellular to periplasm), encoded by HEP81_RS14755.
- Propionate (n-C3:0) [extracellular space] ⇌ Propionate (n-C3:0) [periplasm]. Propionate transport via diffusion, encoded by HEP81_RS14755.
- L-Prolinylglycine [extracellular space] ⇌ L-Prolinylglycine [periplasm]. L-Prolinylglycine transport via diffusion (extracellular to periplasm), no gene assigned.
- Putrescine [extracellular space] ⇌ Putrescine [periplasm]. Putrescine transport via diffusion (extracellular to periplasm), no gene assigned.
- Pyruvate [extracellular space] ⇌ Pyruvate [periplasm]. Pyruvate transport via diffusion (extracellular to periplasm), encoded by HEP81_RS14755.
- Raffinose [extracellular space] ⇌ Raffinose [periplasm]. Raffinose transport transport via diffusion extracellular to periplasm, encoded by HEP81_RS24600.
- D-Ribose [extracellular space] ⇌ D-Ribose [periplasm]. Ribose transport via diffusion (extracellular to periplasm), no gene assigned.
- Salicin [extracellular space] ⇌ Salicin [periplasm]. Salicin transport transport via diffusion extracellular to periplasm, encoded by HEP81_RS24600.
- Shikimate [extracellular space] ⇌ Shikimate [periplasm]. Shikimate transport via diffusion (extracellular to periplasm), no gene assigned.
- Sulfate [extracellular space] ⇌ Sulfate [periplasm]. Sulfate transport via diffusion (extracellular to periplasm), encoded by HEP81_RS14755.
- Sulfoacetate [extracellular space] ⇌ Sulfoacetate [periplasm]. Sulfoaceate transport via diffusion (extracellular to periplasm), encoded by HEP81_RS14755.
- D-tartrate [extracellular space] ⇌ D-tartrate [periplasm]. D-tartrate transport via diffusion (extracellular to periplasm), no gene assigned.
- Taurine [extracellular space] ⇌ Taurine [periplasm]. Taurine transport via diffusion (extracellular to periplasm), encoded by HEP81_RS14755.
- Uracil [extracellular space] ⇌ Uracil [periplasm]. Uracil transport via diffusion (extracellular to periplasm), no gene assigned.
- L-Valine [extracellular space] ⇌ L-Valine [periplasm]. L-valine transport via diffusion (extracellular to periplasm), encoded by HEP81_RS14755.
- Zinc [extracellular space] ⇌ Zinc [periplasm]. Zinc (Zn+2) transport via diffusion (extracellular to periplasm), encoded by HEP81_RS14755.

Genes: HEP81_RS24600, HEP81_RS14755